Organism: Liquorilactobacillus mali KCTC 3596 = DSM 20444. Proteins placed by automatic annotation (unreviewed entries).

Sub-pathway: L-serine from 3-phospho-D-glycerate
Step 1 of 3: phosphoglycerate dehydrogenase (EC 1.1.1.95); 2-oxoglutarate reductase (EC 1.1.1.399). Genes: FD00_GL002279 (J1F424)
  (2R)-3-phosphoglycerate + NAD(+) = 3-phosphooxypyruvate + NADH + H(+) [RHEA:12641]
  (R)-2-hydroxyglutarate + NAD(+) = 2-oxoglutarate + NADH + H(+) [RHEA:49612]
Step 2 of 3: phosphoserine transaminase (EC 2.6.1.52). Genes: serC (FD00_GL002280, J0KZZ8)
  O-phospho-L-serine + 2-oxoglutarate = 3-phosphooxypyruvate + L-glutamate [RHEA:14329]
  4-(phosphooxy)-L-threonine + 2-oxoglutarate = (R)-3-hydroxy-2-oxo-4-phosphooxybutanoate + L-glutamate [RHEA:16573]

Pathway: L-serine biosynthesis (amino-acid biosynthesis) in Liquorilactobacillus mali KCTC 3596 = DSM 20444.
